L-cysteine biosynthesis in Geodermatophilus nigrescens

Class: Amino-acid biosynthesis. Proteins placed by automatic annotation (unreviewed entries).

Sub-pathway: L-cysteine from L-homocysteine and L-serine
Step 1 of 2: cystathionine beta-synthase (EC 4.2.1.22). Genes: SAMN05444351_3596 (A0A1M5NJR9)
  L-homocysteine + L-serine = L,L-cystathionine + H2O [RHEA:10112]
